Menaquinone biosynthesis in Meiothermus ruber DSM 1279

Genome GCF_000024425.1 (Deinococcota); 6 of 12 orthologous groups present.

- MenH, 2-succinyl-6-hydroxy-2,4-cyclohexadiene-1-carboxylate synthase (COG0596; EC 4.2.99.20): MRUB_RS03225 (WP_013012922.1, 237 aa), MRUB_RS03675 (WP_013013010.1, 286 aa), MRUB_RS07775 (WP_013013795.1, 285 aa), MRUB_RS08485 (WP_013013936.1, 267 aa), MRUB_RS09675 (WP_013014167.1, 354 aa), MRUB_RS13515 (WP_013014938.1, 266 aa)
- MenE/FadK, O-succinylbenzoic acid-CoA ligase (COG0318; EC 6.2.1.26): MRUB_RS08085 (WP_013013856.1, 561 aa), MRUB_RS08480 (WP_013013935.1, 491 aa), MRUB_RS14995 (WP_013015224.1, 537 aa)
- FadM, 1,4-dihydroxy-2-naphthoyl-CoA hydrolase (COG0824; EC 3.1.2.28): MRUB_RS05730 (WP_013013416.1, 135 aa), MRUB_RS06145 (WP_013013492.1, 134 aa), MRUB_RS08020 (WP_013013843.1, 134 aa), MRUB_RS14070 (WP_015586664.1, 136 aa)
- MqnA, Chorismate dehydratase (COG1427; EC 4.2.1.151): MRUB_RS03985 (WP_013013071.1, 270 aa)
- MtnN, Futalosine hydrolase (COG0775; EC 3.2.2.26): MRUB_RS04995 (WP_013013270.1, 222 aa), MRUB_RS05335 (WP_024050047.1, 225 aa)
- MqnD, 1,4-dihydroxy-6-naphtoate synthase (COG2107; EC 4.1.-.-): MRUB_RS04470 (WP_013013169.1, 272 aa)
Not found in this genome: MenF (COG1169), MenD (COG1165), MenC (COG1441), MenB (COG0447), MenA (COG1575), Add (COG1816)
